Organism: Chenopodium quinoa

Inferred computationally, by protein orthology, from the curated rice pathway; names of forms and residue numbers follow that pathway's proteins.

Steps (the source gives no order; links and order are inferred where one step's product is used by another):

Step 1: transport of OsEGT2 from cytosol to nucleus
LOC110701895 [cytosol] -> LOC110701895 [nucleoplasm]
Next: step 2, step 3

Step 2: Interaction between OsEGT2 and OsGXM
LOC110701895 + Homologues of OsGXM -> OsEGT2-OsGXM
Location: nucleoplasm
Where:
  Homologues of OsGXM = any of LOC110718081, AUR62003888
  OsEGT2-OsGXM = complex of LOC110701895, Homologues of OsGXM

Step 3: Oligomerization of OsEGT2
8 LOC110701895 -> EGT2TF complex
Location: nucleoplasm
Where:
  EGT2TF complex = complex of 8 LOC110701895

Step 4: phosphorylation of OsEGT2
LOC110701895 + ATP -> ADP + phospho-AUR62017517 (LOC110701895) + H+
Location: cytosol
Catalysed by: Homologues of CPK3 [plasma membrane], obsolete calcium-dependent protein kinase activity
Where:
  phospho-AUR62017517 (LOC110701895): with O-phospho-L-serine
  Homologues of CPK3 = any of CPK3 (LOC110731089), CPK3 (LOC110733907), CPK3 (LOC110716558)

Step 5: Expression of OsEGT1
Outputs: Homologues of OsEGT1
Location: nucleoplasm
Where:
  Homologues of OsEGT1 = any of OsEGT1 (AUR62007579), OsEGT1 (AUR62004066)

Members (sub-pathways included) (22): AUR62003888, AUR62004066, AUR62007579, LOC110682507, LOC110683419, LOC110685810, LOC110688303, LOC110701895, LOC110704472, LOC110712749, LOC110715711, LOC110716558, LOC110718081, LOC110721829, LOC110722611, LOC110730872, LOC110731089, LOC110731170, LOC110733907, LOC110736865, LOC110737002, LOC110739342
Oryza sativa Japonica Group genes: CPK13, CPK5, RBOHE, RBOHF

Name of the pathway: Root angle formation: elongation and curvature response
Plant Reactome R-CQI-9916190; GO: gravitropism (GO:0009630)

Part of: Root gravitropism
Sub-pathways:
- Reactive oxygen species (ROS) homeostasis